Pathway: Peptidoglycan biosynthesis - Streptomyces nodosus
KEGG pathway snq00550
Organism: Streptomyces nodosus (Prokaryotes > Bacteria > Actinomycetota > Streptomyces)
The steps and any description are KEGG's general ones. This genome's genes are matched to them by orthology.
Class: Metabolism > Glycan biosynthesis and metabolism

Peptidoglycan is a macromolecule made of long aminosugar strands cross-linked by short peptides. It forms the cell wall in bacteria surrounding the cytoplasmic membrane. The glycan strands are typically comprised of repeating N-acetylglucosamine (GlcNAc) and N-acetylmuramic acid (MurNAc) disaccharides. Each MurNAc is linked to a peptide of three to five amino acid residues. Disaccharide subunits are first assembled on the cytoplasmic side of the bacterial membrane on a polyisoprenoid anchor (lipid I and II). Polymerization of disaccharide subunits by transglycosylases and cross-linking of glycan strands by transpeptidases occur on the other side of the membrane. Bacterial cell wall biosynthesis inhibitors form a major class of antibiotics.

## Reactions
  UDP-N-acetyl-alpha-D-glucosamine => UDP-N-acetyl-3-(1-carboxyvinyl)-D-glucosamine. Phosphoenolpyruvate + UDP-N-acetyl-alpha-D-glucosamine <=> UDP-N-acetyl-3-(1-carboxyvinyl)-D-glucosamine + Orthophosphate (R00660, EC 2.5.1.7). Catalysed by UDP-N-acetylglucosamine 1-carboxyvinyltransferase: murA (CP978_13605), CP978_25955.
  UDP-N-acetyl-3-(1-carboxyvinyl)-D-glucosamine => UDP-N-acetylmuramate. UDP-N-acetylmuramate + NAD+ <=> UDP-N-acetyl-3-(1-carboxyvinyl)-D-glucosamine + NADH + H+ (R03191, EC 1.3.1.98). Catalysed by UDP-N-acetylmuramate dehydrogenase: CP978_19855.
  UDP-N-acetylmuramate => UDP-N-acetylmuramoyl-L-alanine. ATP + UDP-N-acetylmuramate + L-Alanine <=> ADP + Orthophosphate + UDP-N-acetylmuramoyl-L-alanine (R03193, EC 6.3.2.8). Catalysed by UDP-N-acetylmuramate--alanine ligase: CP978_26145.
  UDP-N-acetylmuramoyl-L-alanine => UDP-N-acetylmuramoyl-L-alanyl-D-glutamate. ATP + UDP-N-acetylmuramoyl-L-alanine + D-Glutamate <=> ADP + Orthophosphate + UDP-N-acetylmuramoyl-L-alanyl-D-glutamate (R02783, EC 6.3.2.9). Catalysed by UDP-N-acetylmuramoylalanine--D-glutamate ligase: CP978_10080.
  UDP-N-acetylmuramoyl-L-alanyl-gamma-D-glutamyl-L-lysine + D-Alanyl-D-alanine => UDPMurNAc(oyl-L-Ala-D-gamma-Glu-L-Lys-D-Ala-D-Ala). ATP + UDP-N-acetylmuramoyl-L-alanyl-gamma-D-glutamyl-L-lysine + D-Alanyl-D-alanine <=> ADP + Orthophosphate + UDPMurNAc(oyl-L-Ala-D-gamma-Glu-L-Lys-D-Ala-D-Ala) (R04573, EC 6.3.2.10). Catalysed by UDP-N-acetylmuramoyl-tripeptide--D-alanyl-D-alanine ligase: murF (CP978_10090).
  UDPMurNAc(oyl-L-Ala-D-gamma-Glu-L-Lys-D-Ala-D-Ala) + di-trans,poly-cis-Undecaprenyl phosphate => MurAc(oyl-L-Ala-D-gamma-Glu-L-Lys-D-Ala-D-Ala)-diphospho-undecaprenol. UDPMurNAc(oyl-L-Ala-D-gamma-Glu-L-Lys-D-Ala-D-Ala) + di-trans,poly-cis-Undecaprenyl phosphate <=> UMP + MurAc(oyl-L-Ala-D-gamma-Glu-L-Lys-D-Ala-D-Ala)-diphospho-undecaprenol (R05629, EC 2.7.8.13). Catalysed by phospho-N-acetylmuramoyl-pentapeptide-transferase: CP978_10085.
  MurAc(oyl-L-Ala-D-gamma-Glu-L-Lys-D-Ala-D-Ala)-diphospho-undecaprenol => Undecaprenyl-diphospho-N-acetylmuramoyl-(N-acetylglucosamine)-L-alanyl-gamma-D-glutamyl-L-lysyl-D-alanyl-D-alanine. MurAc(oyl-L-Ala-D-gamma-Glu-L-Lys-D-Ala-D-Ala)-diphospho-undecaprenol + UDP-N-acetyl-alpha-D-glucosamine <=> Undecaprenyl-diphospho-N-acetylmuramoyl-(N-acetylglucosamine)-L-alanyl-gamma-D-glutamyl-L-lysyl-D-alanyl-D-alanine + UDP (R05662, EC 2.4.1.227). Catalysed by UDP-N-acetylglucosamine--N-acetylmuramyl-(pentapeptide) pyrophosphoryl-undecaprenol N-acetylglucosamine transferase: murG (CP978_10070).
  Undecaprenyl-diphospho-N-acetylmuramoyl-(N-acetylglucosamine)-L-alanyl-gamma-D-glutamyl-L-lysyl-D-alanyl-D-alanine => Undecaprenyl-diphospho-N-acetylmuramoyl-(N-acetylglucosamine)-L-alanyl-D-isoglutaminyl-L-lysyl-D-alanyl-D-alanine. ATP + Undecaprenyl-diphospho-N-acetylmuramoyl-(N-acetylglucosamine)-L-alanyl-gamma-D-glutamyl-L-lysyl-D-alanyl-D-alanine + Ammonia <=> ADP + Orthophosphate + Undecaprenyl-diphospho-N-acetylmuramoyl-(N-acetylglucosamine)-L-alanyl-D-isoglutaminyl-L-lysyl-D-alanyl-D-alanine (R05030, EC 6.3.5.13). Catalysed by lipid II isoglutaminyl synthase (glutamine-hydrolysing): CP978_05750; lipid II isoglutaminyl synthase (glutamine-hydrolysing): CP978_05745.
  UDP-N-acetylmuramoyl-L-alanyl-D-glutamate => UDP-N-acetylmuramoyl-L-alanyl-gamma-D-glutamyl-meso-2,6-diaminopimelate. ATP + UDP-N-acetylmuramoyl-L-alanyl-D-glutamate + meso-2,6-Diaminoheptanedioate <=> ADP + Orthophosphate + UDP-N-acetylmuramoyl-L-alanyl-gamma-D-glutamyl-meso-2,6-diaminopimelate (R02788, EC 6.3.2.13). Catalysed by UDP-N-acetylmuramoyl-L-alanyl-D-glutamate--2,6-diaminopimelate ligase: CP978_10095.
  UDP-N-acetylmuramoyl-L-alanyl-gamma-D-glutamyl-meso-2,6-diaminopimelate + D-Alanyl-D-alanine => UDP-N-acetylmuramoyl-L-alanyl-D-glutamyl-6-carboxy-L-lysyl-D-alanyl-D-alanine. ATP + UDP-N-acetylmuramoyl-L-alanyl-gamma-D-glutamyl-meso-2,6-diaminopimelate + D-Alanyl-D-alanine <=> ADP + Orthophosphate + UDP-N-acetylmuramoyl-L-alanyl-D-glutamyl-6-carboxy-L-lysyl-D-alanyl-D-alanine (R04617, EC 6.3.2.10). Catalysed by UDP-N-acetylmuramoyl-tripeptide--D-alanyl-D-alanine ligase: murF.
  UDP-N-acetylmuramoyl-L-alanyl-D-glutamyl-6-carboxy-L-lysyl-D-alanyl-D-alanine + di-trans,poly-cis-Undecaprenyl phosphate => Undecaprenyl-diphospho-N-acetylmuramoyl-L-alanyl-D-glutamyl-meso-2,6-diaminopimeloyl-D-alanyl-D-alanine. UDP-N-acetylmuramoyl-L-alanyl-D-glutamyl-6-carboxy-L-lysyl-D-alanyl-D-alanine + di-trans,poly-cis-Undecaprenyl phosphate <=> UMP + Undecaprenyl-diphospho-N-acetylmuramoyl-L-alanyl-D-glutamyl-meso-2,6-diaminopimeloyl-D-alanyl-D-alanine (R05630, EC 2.7.8.13). Catalysed by phospho-N-acetylmuramoyl-pentapeptide-transferase: CP978_10085.
  Undecaprenyl-diphospho-N-acetylmuramoyl-L-alanyl-D-glutamyl-meso-2,6-diaminopimeloyl-D-alanyl-D-alanine => Undecaprenyl-diphospho-N-acetylmuramoyl-(N-acetylglucosamine)-L-alanyl-D-glutamyl-meso-2,6-diaminopimeloyl-D-alanyl-D-alanine. Undecaprenyl-diphospho-N-acetylmuramoyl-L-alanyl-D-glutamyl-meso-2,6-diaminopimeloyl-D-alanyl-D-alanine + UDP-N-acetyl-alpha-D-glucosamine <=> Undecaprenyl-diphospho-N-acetylmuramoyl-(N-acetylglucosamine)-L-alanyl-D-glutamyl-meso-2,6-diaminopimeloyl-D-alanyl-D-alanine + UDP (R05032, EC 2.4.1.227). Catalysed by UDP-N-acetylglucosamine--N-acetylmuramyl-(pentapeptide) pyrophosphoryl-undecaprenol N-acetylglucosamine transferase: murG.
  UDP-N-acetyl-3-(1-carboxyvinyl)-D-glucosamine => UDP-N-acetylmuramate. UDP-N-acetylmuramate + NADP+ <=> UDP-N-acetyl-3-(1-carboxyvinyl)-D-glucosamine + NADPH + H+ (R03192, EC 1.3.1.98). Catalysed by UDP-N-acetylmuramate dehydrogenase: CP978_19855.
  D-Alanine <=> D-Alanyl-D-alanine. ATP + 2 D-Alanine <=> ADP + Orthophosphate + D-Alanyl-D-alanine (R01150, EC 6.3.2.4). Catalysed by D-alanine-D-alanine ligase: CP978_23960.
  trans,trans-Farnesyl diphosphate => di-trans,poly-cis-Undecaprenyl diphosphate. trans,trans-Farnesyl diphosphate + 8 Isopentenyl diphosphate <=> di-trans,poly-cis-Undecaprenyl diphosphate + 8 Diphosphate (R06447, EC 2.5.1.31). Catalysed by undecaprenyl diphosphate synthase: CP978_11725.
  di-trans,poly-cis-Undecaprenyl diphosphate => di-trans,poly-cis-Undecaprenyl phosphate. di-trans,poly-cis-Undecaprenyl diphosphate + H2O <=> di-trans,poly-cis-Undecaprenyl phosphate + Orthophosphate (R05627, EC 3.6.1.27). Catalysed by undecaprenyl-diphosphatase: CP978_06250, CP978_31820; undecaprenyl-diphosphatase: CP978_16375.

## Other genes on the map
  CP978_21645: penicillin-binding protein [K05366; EC 2.4.99.28, 3.4.16.4]
  mrdA (CP978_12220): penicillin-binding protein 2 [K05515; EC 3.4.16.4]
  CP978_10100: penicillin-binding protein 2 [K03587; EC 3.4.16.4]
  CP978_09045: penicillin-binding protein 2 [K05364]
  CP978_17595: penicillin-binding protein 2 [K05364]
  CP978_22845: penicillin-binding protein 2 [K05364]
  CP978_33995: penicillin-binding protein 2 [K05364]
  CP978_10890: D-alanyl-D-alanine carboxypeptidase [K07258; EC 3.4.16.4]
  CP978_15130: D-alanyl-D-alanine carboxypeptidase [K07258; EC 3.4.16.4]
  CP978_17770: D-alanyl-D-alanine carboxypeptidase [K07258; EC 3.4.16.4]
  CP978_20710: DUF5136 domain-containing protein [K07258; EC 3.4.16.4]
  CP978_31855: D-alanyl-D-alanine carboxypeptidase [K07258; EC 3.4.16.4]
  dacB (CP978_18865): D-alanyl-D-alanine carboxypeptidase/D-alanyl-D-alanine-endopeptidase [K07259; EC 3.4.16.4, 3.4.21.-]

## Compounds on the reference map, across all species
UDP-N-acetyl-alpha-D-glucosamine; D-Alanine; trans,trans-Farnesyl diphosphate; UDP-N-acetylmuramoyl-L-alanyl-D-glutamate; D-Alanyl-D-alanine; UDP-N-acetylmuramate; UDP-N-acetylmuramoyl-L-alanine; di-trans,poly-cis-Undecaprenyl diphosphate; UDP-N-acetyl-3-(1-carboxyvinyl)-D-glucosamine; UDPMurNAc(oyl-L-Ala-D-gamma-Glu-L-Lys-D-Ala-D-Ala); MurAc(oyl-L-Ala-D-gamma-Glu-L-Lys-D-Ala-D-Ala)-diphospho-undecaprenol; UDP-N-acetylmuramoyl-L-alanyl-gamma-D-glutamyl-meso-2,6-diaminopimelate; UDP-N-acetylmuramoyl-L-alanyl-D-glutamyl-6-carboxy-L-lysyl-D-alanyl-D-alanine; UDP-N-acetylmuramoyl-L-alanyl-gamma-D-glutamyl-L-lysine; Undecaprenyl-diphospho-N-acetylmuramoyl-(N-acetylglucosamine)-L-alanyl-gamma-D-glutamyl-L-lysyl-D-alanyl-D-alanine; Undecaprenyl-diphospho-N-acetylmuramoyl-(N-acetylglucosamine)-L-alanyl-D-isoglutaminyl-L-lysyl-D-alanyl-D-alanine; Undecaprenyl-diphospho-N-acetylmuramoyl-(N-acetylglucosamine)-L-alanyl-D-isoglutaminyl-L-lysyl-(glycyl)5-D-alanyl-D-alanine; Crosslinked peptidoglycan; Undecaprenyl-diphospho-N-acetylmuramoyl-L-alanyl-D-glutamyl-meso-2,6-diaminopimeloyl-D-alanyl-D-alanine; Undecaprenyl-diphospho-N-acetylmuramoyl-(N-acetylglucosamine)-L-alanyl-D-glutamyl-meso-2,6-diaminopimeloyl-D-alanyl-D-alanine; Undecaprenyl-diphospho-N-acetylmuramoyl-(N-acetylglucosamine)-L-alanyl-D-isoglutaminyl-L-lysyl-(glycyl)-D-alanyl-D-alanine; Undecaprenyl-diphospho-N-acetylmuramoyl-(N-acetylglucosamine)-L-alanyl-D-isoglutaminyl-L-lysyl-(glycyl)3-D-alanyl-D-alanine; Undecaprenyl-diphospho-N-acetylmuramoyl-(N-acetylglucosamine)-L-alanyl-gamma-D-glutamyl-L-lysyl-(L-alanyl-L-alanyl)-D-alanyl-D-alanine; Undecaprenyl-diphospho-N-acetylmuramoyl-(N-acetylglucosamine)-L-alanyl-gamma-D-glutamyl-L-lysyl-(L-alanyl)-D-alanyl-D-alanine; di-trans,poly-cis-Undecaprenyl phosphate; di-trans,poly-cis-Undecaprenol; UDP-N-acetyl-alpha-D-muramoyl-L-alanyl-L-glutamate

## Related pathways
  D-Amino acid metabolism; Amino sugar and nucleotide sugar metabolism; Terpenoid backbone biosynthesis
